Coenzyme metabolism > molybdenum cofactor biosynthesis > molybdopterin biosynthesis > sulphurylase (CNX5)
Cardamine hirsuta, MapMan bin assignment (PLAZA 5.0)

Identifier: 7.1.2.1
Parent bin: Coenzyme metabolism > molybdenum cofactor biosynthesis > molybdopterin biosynthesis

Genes assigned to this bin (1):
- CARHR268470
